Organism: Caballeronia insecticola. Proteins placed by automatic annotation (unreviewed entries).

Member: cellulose synthase (UDP-forming) (EC 2.4.1.12). Genes: bcsA (BRPE64_BCDS04820, R4WKR0)
  [(1->4)-beta-D-glucosyl](n) + UDP-alpha-D-glucose = [(1->4)-beta-D-glucosyl](n+1) + UDP + H(+) [RHEA:19929]
Other members. Genes: BRPE64_DCDS11330 (R4WU22), bcsC (BRPE64_BCDS04790, R4WVS2), bcsB (BRPE64_BCDS04810, R4X1N9)

Pathway: bacterial cellulose biosynthesis (glycan metabolism) in Caballeronia insecticola.
